Organism: Pseudoselenomonas ruminantium. Proteins placed by automatic annotation (unreviewed entries).

Sub-pathway: 4-methyl-5-(2-phosphoethyl)-thiazole from 5-(2-hydroxyethyl)-4-methylthiazole
Step 1 of 1: hydroxyethylthiazole kinase (EC 2.7.1.50). Genes: thiM (SAMN02910323_2417, A0A1K1Q755)
  5-(2-hydroxyethyl)-4-methylthiazole + ATP = 4-methyl-5-(2-phosphooxyethyl)-thiazole + ADP + H(+) [RHEA:24212]

Sub-pathway: thiamine phosphate from 4-amino-2-methyl-5-diphosphomethylpyrimidine and 4-methyl-5-(2-phosphoethyl)-thiazole
Step 1 of 1: thiamine phosphate synthase (EC 2.5.1.3). Genes: thiE (SAMN02910323_2418, A0A1K1Q6V1)
  4-methyl-5-(2-phosphooxyethyl)-thiazole + 4-amino-2-methyl-5-(diphosphooxymethyl)pyrimidine + H(+) = thiamine phosphate + diphosphate [RHEA:22328]
  2-[(2R,5Z)-2-carboxy-4-methylthiazol-5(2H)-ylidene]ethyl phosphate + 4-amino-2-methyl-5-(diphosphooxymethyl)pyrimidine + 2 H(+) = thiamine phosphate + CO2 + diphosphate [RHEA:47844]
  2-(2-carboxy-4-methylthiazol-5-yl)ethyl phosphate + 4-amino-2-methyl-5-(diphosphooxymethyl)pyrimidine + 2 H(+) = thiamine phosphate + CO2 + diphosphate [RHEA:47848]

Not placed at a step:
Member: phosphomethylpyrimidine synthase (EC 4.1.99.17). Genes: thiC (SAMN02910323_2407, A0A1K1Q6U9)
  5-amino-1-(5-phospho-beta-D-ribosyl)imidazole + S-adenosyl-L-methionine = 4-amino-2-methyl-5-(phosphooxymethyl)pyrimidine + CO + 5'-deoxyadenosine + formate + L-methionine + 3 H(+) [RHEA:24840]

Pathway: thiamine diphosphate biosynthesis (cofactor biosynthesis) in Pseudoselenomonas ruminantium.
